MapMan bin: Multi-process regulation > Programmed Cell Death (PCD) system > PCD regulatory protein (NSL1)
Species: Brassica napus
Database: MapMan bin assignment (PLAZA 5.0)
Identifier: 27.2.12
Parent bin: Multi-process regulation > Programmed Cell Death (PCD) system

Genes assigned to this bin (3):
- A08p25630
- A09p37660
- C03p75080
